Organism: Sylvia borin. Proteins placed by automatic annotation (unreviewed entries).

Sub-pathway: (R)-noradrenaline from dopamine
Step 1 of 1: dopamine beta-monooxygenase (EC 1.14.17.1). Genes: Dbh (SYLBOR_R10966, A0A7L1FS44)
  dopamine + 2 L-ascorbate + O2 = (R)-noradrenaline + 2 monodehydro-L-ascorbate radical + H2O [RHEA:19117]

Pathway: (R)-noradrenaline biosynthesis (catecholamine biosynthesis) in Sylvia borin.
